Target: MED23
Organism: Homo sapiens
Evidence: text mining, prediction, high-throughput screens or automatic expansion of pathway diagrams; not curated as such by hand
Identifier: Q9ULK4
Protein name: Mediator of RNA polymerase II transcription subunit 23

Text-mined or predicted regulation:
- ELF3 (ETS-related transcription factor Elf-3) induces transcription of MED23 [ExTRI; PMID 12708845]
- STAT1 (Signal transducer and activator of transcription 1-alpha/beta) induces transcription of MED23 [ExTRI; PMID 12509459]
- Transcription factors without a cited paper, each regulates transcription of MED23: CEBPA, ETS1, FOXA1, HNF4A, TFAP2C [PAZAR, DoRothEA confidence D]; CTCF [ENCODE-proximal, PAZAR, DoRothEA confidence D]; ELF5, ZBTB11 [ReMap, DoRothEA confidence D]; GABPA, RAD21 [ENCODE-proximal]